AGORA2 Marvinbryantia foexigens I 52 DSM 14469: Vitamin B6 metabolism
Organism: Marvinbryantia foexigens I 52 DSM 14469
5 reactions and 4 genes.
Reactions are grouped by the subsystem they have in other AGORA2 strains.

reaction | equation | compartment | EC | gene rule | PMID
OHPBAT: O-Phospho-4-hydroxy-L-threonine:2-oxoglutarate aminotransferase | L-glutamate + 2-Oxo-3-hydroxy-4-phosphobutanoate <-> 2-Oxoglutarate + O-Phospho-4-hydroxy-L-threonine | cytoplasm | 2.6.1.52 | 478749.5.1844.peg | -
4HTHRS: 4-Hydroxy-L-threonine synthase | H2O + O-Phospho-4-hydroxy-L-threonine -> 4-Hydroxy-L-threonine + phosphate | cytoplasm | 4.2.3.1 | 478749.5.peg.3240 | -
PYDAMK: Pyridoxamine Kinase | ATP + Pyridoxamine -> ADP + H+ + Pyridoxamine 5-phosphate | cytoplasm | 2.7.1.35 | 478749.5.peg.660 | -
PYDXK: Pyridoxal Kinase | ATP + Pyridoxal -> ADP + H+ + Pyridoxal 5-phosphate | cytoplasm | 2.7.1.35 | 478749.5.660_11.peg | -
PYDXNK: Pyridoxine Kinase | ATP + Pyridoxine -> ADP + H+ + Pyridoxine 5-phosphate | cytoplasm | 2.7.1.35 | 478749.5.peg.660 | -

Genes: 478749.5.peg.3240, 478749.5.1844.peg, 478749.5.peg.660, 478749.5.660_11.peg